Organism: Lolium perenne
Source: MapMan bin assignment (PLAZA 5.0)

Genes assigned to this bin (2):
- V3.Lp_chr2_0G8720
- V3.Lp_chr4_0G5460

MapMan bin: Protein modification > phosphorylation > CMGC protein kinase superfamily > protein kinase (SRPK)
Identifier: 18.4.3.5
Parent bin: Protein modification > phosphorylation > CMGC protein kinase superfamily
